One subsystem of EMBL GEMs Microbacterium resistens NBRC 103078, a genome-scale metabolic model of Microbacterium resistens NBRC 103078: 7 reactions and 1 gene.
The model file names no subsystems; reactions are grouped by the subsystem or pathway that their identifiers have in BiGG, VMH, KEGG or MetaCyc, so a group may be only a fragment of its pathway.

- O2 + Ethanesulfonate + Flavin mononucleotide reduced → Acetaldehyde + FMN + H+ + H2O + Sulfite in the cytosol. FMN dependent monooxygenase  ethanesulfonate, encoded by K8F61_RS10550.
- Methanesulfonate + O2 + Flavin mononucleotide reduced → Formaldehyde + FMN + H+ + H2O + Sulfite in the cytosol. FmnRD dependent monooxygenase  methanesulfonate, encoded by K8F61_RS10550.
- O2 + Butanesulfonate + Flavin mononucleotide reduced → Butanal + FMN + H+ + H2O + Sulfite in the cytosol. FMN dependent monooxygenase  butanesulfonate, encoded by K8F61_RS10550.
- O2 + Flavin mononucleotide reduced + Hexanesulfonate → FMN + H+ + H2O + Sulfite + Hexanal in the cytosol. FMN dependent monooxygenase  hexanesulfonate, encoded by K8F61_RS10550.
- O2 + Taurine + Flavin mononucleotide reduced → FMN + H+ + H2O + Sulfite + Aminoacetaldehyde in the cytosol. FMN dependent monooxygenase  taurine, encoded by K8F61_RS10550.
- O2 + Flavin mononucleotide reduced + Sulfoacetate → FMN + Glyoxylate + H+ + H2O + Sulfite in the cytosol. FMN dependent monooxygenase  sulfoacetate, encoded by K8F61_RS10550.
- O2 + Flavin mononucleotide reduced + Isethionate → FMN + Glycolaldehyde + H+ + H2O + Sulfite in the cytosol. FMN dependent monooxygenase  isethionate, encoded by K8F61_RS10550.

Subsystem: Phosphate and sulfur